# Degradation of flavonoids - Pseudarthrobacter chlorophenolicus
KEGG pathway ach00946
Organism: Pseudarthrobacter chlorophenolicus (Prokaryotes > Bacteria > Actinomycetota > Pseudarthrobacter)
Derived from the reference map by orthology, which does not show that the pathway is active here.
Class: Metabolism > Biosynthesis of other secondary metabolites

Reactions
  Daidzin => Daidzein. Daidzin + H2O <=> Daidzein + beta-D-Glucose (R13051, EC 3.2.1.21). Catalysed by beta-glucosidase: Achl_0260, Achl_3526, Achl_3540; beta-glucosidase: Achl_0402, Achl_0421, Achl_2689.
  Genistin => Genistein. Genistin + H2O <=> Genistein + beta-D-Glucose (R13052, EC 3.2.1.21). Catalysed by beta-glucosidase: Achl_0260, Achl_3526, Achl_3540; beta-glucosidase: Achl_0402, Achl_0421, Achl_2689.
  Rutin => Isoquercitrin. Rutin + H2O <=> Isoquercitrin + beta-L-Rhamnose (R13063, EC 3.2.1.40). Catalysed by alpha-L-rhamnosidase: Achl_0426, Achl_0435, Achl_3118.
  Isoquercitrin => Quercetin. Isoquercitrin + H2O <=> Quercetin + beta-D-Glucose (R13065, EC 3.2.1.21). Catalysed by beta-glucosidase: Achl_0260, Achl_3526, Achl_3540; beta-glucosidase: Achl_0402, Achl_0421, Achl_2689.
  Naringin => Naringenin 7-O-beta-D-glucoside. Naringin + H2O <=> Naringenin 7-O-beta-D-glucoside + beta-L-Rhamnose (R13064, EC 3.2.1.40). Catalysed by alpha-L-rhamnosidase: Achl_0426, Achl_0435, Achl_3118.
  Naringenin 7-O-beta-D-glucoside => Naringenin. Naringenin 7-O-beta-D-glucoside + H2O <=> Naringenin + beta-D-Glucose (R13081, EC 3.2.1.21). Catalysed by beta-glucosidase: Achl_0260, Achl_3526, Achl_3540; beta-glucosidase: Achl_0402, Achl_0421, Achl_2689.
